DTTP biosynthesis in Salinimicrobium sediminis

Class: Pyrimidine metabolism. Proteins placed by automatic annotation (unreviewed entries).

Member: thymidylate synthase (EC 2.1.1.45). Genes: thyA (SAMN06296241_0342, A0A285X0G6)
  dUMP + (6R)-5,10-methylene-5,6,7,8-tetrahydrofolate = 7,8-dihydrofolate + dTMP [RHEA:12104]
